MapMan bin: Protein translocation > chloroplast > outer envelope insertion system > chaperone (AKR2)
Species: Oryza sativa Japonica Group
Database: MapMan bin assignment (MapMan store resource 541)
Identifier: 23.1.1.1
Parent bin: Protein translocation > chloroplast > outer envelope insertion system

Genes assigned to this bin (3):
- LOC4334805 (ankyrin repeat domain-containing protein 2A)
- LOC4346182 (ankyrin repeat domain-containing protein 2A)
- LOC4347554 (ankyrin repeat domain-containing protein 2B)
